A KEGG organism pathway
Organism: Leptospira noguchii (Prokaryotes > Bacteria > Spirochaetota > Leptospira)
The steps and any description are KEGG's general ones. This genome's genes are matched to them by orthology.

Reactions
- 3-Oxo-OPC8-CoA => OPC6-CoA. OPC6-CoA + Acetyl-CoA <=> CoA + 3-Oxo-OPC8-CoA (R07891, EC 2.3.1.16). Catalysed by acetyl-CoA acyltransferase: MAL08_06570, MAL08_16675.
- 3-Oxo-OPC6-CoA => OPC4-CoA. OPC4-CoA + Acetyl-CoA <=> CoA + 3-Oxo-OPC6-CoA (R07895, EC 2.3.1.16). Catalysed by acetyl-CoA acyltransferase: MAL08_06570, MAL08_16675.
- 3-Oxo-OPC4-CoA => (+)-7-Isojasmonic acid CoA. (+)-7-Isojasmonic acid CoA + Acetyl-CoA <=> CoA + 3-Oxo-OPC4-CoA (R07899, EC 2.3.1.16). Catalysed by acetyl-CoA acyltransferase: MAL08_06570, MAL08_16675.

The pathway described above: alpha-Linolenic acid metabolism - Leptospira noguchii
KEGG pathway lno00592
Class: Metabolism > Lipid metabolism
